A KEGG organism pathway
Organism: Neodiprion fabricii (Eukaryotes > Animals > Insects > Hymenoptera)
Derived from the reference map by orthology, which does not show that the pathway is active here.

Reaction sequence 1:
1) Starch => D-Glucose 1-phosphate. Starch + Orthophosphate <=> Amylose + D-Glucose 1-phosphate (R02111, EC 2.4.1.1). Catalysed by glycogen phosphorylase: Glyp (124174831); glycogen debranching enzyme: 124180917.
2) D-Glucose 1-phosphate <=> D-Glucose 6-phosphate (R08639, EC 5.4.2.2). Catalysed by phosphoglucomutase: Pgm1 (124187775).

Reaction sequence 2 (genes listed for only part of it):
1) D-Glucose 1-phosphate => UDP-glucose. UTP + D-Glucose 1-phosphate <=> Diphosphate + UDP-glucose (R00289, EC 2.7.7.9). Catalysed by UTP--glucose-1-phosphate uridylyltransferase: UGP (124181558).
2) UDP-glucose => Amylose. UDP-glucose + Amylose <=> UDP + Amylose (R00292, EC 2.4.1.11). Catalysed by glycogen synthase: GlyS (124180824).
3) From the substrate of step 1: D-Glucose 1-phosphate => ADP-glucose. Reaction R00948. No gene is listed for this step.
4) ADP-glucose => Amylose. Reaction R02421. No gene is listed for this step.
5) Amylose <=> Starch (R02110, EC 2.4.1.18). Catalysed by 1,4-alpha-glucan branching enzyme: AGBE (124183897).

Further reactions:
  D-Glucose => D-Glucose 6-phosphate. ATP + D-Glucose <=> ADP + D-Glucose 6-phosphate (R00299, EC 2.7.1.1). Catalysed by hexokinase: 124180820, Hex-A (124184316).
  D-Glucose 6-phosphate => D-Glucose. D-Glucose 6-phosphate + H2O <=> D-Glucose + Orthophosphate (R00303, EC 3.1.3.9). Catalysed by glucose-6-phosphatase: 124179882.
  alpha,alpha-Trehalose => D-Glucose. alpha,alpha-Trehalose + H2O <=> 2 D-Glucose (R00010, EC 3.2.1.28). Catalysed by alpha,alpha-trehalase: 124176371, 124183318.
  D-Glucose 6-phosphate <=> D-Fructose 6-phosphate (R00771, EC 5.3.1.9). Catalysed by glucose-6-phosphate isomerase: Pgi (124177122).
  UDP-glucose + D-Glucose 6-phosphate => alpha,alpha'-Trehalose 6-phosphate. UDP-glucose + alpha-D-Glucose 6-phosphate <=> UDP + alpha,alpha'-Trehalose 6-phosphate (R02737, EC 2.4.1.15). Catalysed by trehalose 6-phosphate synthase/phosphatase: Tps1 (124177210).
  alpha,alpha'-Trehalose 6-phosphate => alpha,alpha-Trehalose. alpha,alpha'-Trehalose 6-phosphate + H2O <=> alpha,alpha-Trehalose + Orthophosphate (R02778, EC 3.1.3.12). Catalysed by trehalose 6-phosphate synthase/phosphatase: Tps1.
  Starch <=> Dextrin + Maltose (R02112, EC 3.2.1.1). Catalysed by alpha-amylase: 124179761, 124180544, 124180545, 124180546, 124180547.
  Maltose => D-Glucose. Maltose + H2O <=> 2 D-Glucose (R00028, EC 3.2.1.20). Catalysed by alpha-glucosidase: 124175412, 124175413, 124175673, 124175688, 124176472, 124176473, 124177259, Hbg3 (124177260), 124177261, 124177263, 124177264, 124179942; lysosomal alpha-glucosidase: 124186182, 124186184.
  Maltodextrin => Maltose. Maltodextrin + H2O <=> Maltose (R11262, EC 3.2.1.1). Catalysed by alpha-amylase: 124179761, 124180544, 124180545, 124180546, 124180547.
  Sucrose => D-Glucose + D-Fructose. Sucrose + H2O <=> D-Fructose + D-Glucose (R00801, EC 3.2.1.20). Catalysed by alpha-glucosidase: 124175412, 124175413, 124175673, 124175688, 124176472, 124176473, 124177259, Hbg3, 124177261, 124177263, 124177264, 124179942; lysosomal alpha-glucosidase: 124186182, 124186184.
  D-Fructose => D-Fructose 6-phosphate. ATP + D-Fructose <=> ADP + D-Fructose 6-phosphate (R00760, EC 2.7.1.1). Catalysed by hexokinase: 124180820, Hex-A.

Other genes on the map:
  Pgm2a (124178785): phosphoglucomutase-2 [K15779; EC 5.4.2.2, 5.4.2.7]

This pathway is Starch and sucrose metabolism - Neodiprion fabricii.
KEGG pathway nfb00500
Class: Metabolism > Carbohydrate metabolism

Modules complete in this genome:
  Glycogen degradation, glycogen => glucose-6P (M00855)
